Pathway: Two-component system - Streptomyces flavusporus
KEGG pathway sflu02020
Organism: Streptomyces flavusporus (Prokaryotes > Bacteria > Actinomycetota > Streptomyces)
Projected from a reference pathway through KEGG orthologs, so not all of it need apply to this organism.
Only part of this genome's gene assignments is listed here.
Class: Environmental Information Processing > Signal transduction

Interactions and regulation (reference wiring, genes placed by orthology)
* Orthophosphate is linked to ACKTSN_25335 [senX3] (relation type not given).
* mtrA induces expression of dnaA.

Genes
* narI (ACKTSN_42055): nitrate reductase gamma subunit [K00374; EC 1.7.5.1, 1.7.99.-]
* cydB (ACKTSN_23860): cytochrome bd ubiquinol oxidase subunit II [K00426; EC 7.1.1.7]
* ACKTSN_05945: acetyl-CoA C-acetyltransferase [K00626; EC 2.3.1.9]
* ACKTSN_06760: acetyl-CoA C-acetyltransferase [K00626; EC 2.3.1.9]
* ACKTSN_15125: acetyl-CoA C-acetyltransferase [K00626; EC 2.3.1.9]
* ACKTSN_28040: acetyl-CoA C-acetyltransferase [K00626; EC 2.3.1.9]
* ACKTSN_44100: acetyl-CoA C-acetyltransferase [K00626; EC 2.3.1.9]
* ACKTSN_35360: polysaccharide lyase family 1 protein [K01051; EC 3.1.1.11]
* ACKTSN_34135: alkaline phosphatase D family protein [K01113; EC 3.1.3.1]
* ACKTSN_08305: cellulase family glycosylhydrolase [K01179; EC 3.2.1.4]
* ACKTSN_29665: glycoside hydrolase family 6 protein [K01179; EC 3.2.1.4]
* ACKTSN_38235: glycoside hydrolase family 6 protein [K01179; EC 3.2.1.4]
* ACKTSN_47395: cellulase family glycosylhydrolase [K01179; EC 3.2.1.4]
* kdpA (ACKTSN_38700): potassium-transporting ATPase potassium-binding subunit [K01546]
* wecB (ACKTSN_45245): UDP-N-acetylglucosamine 2-epimerase (non-hydrolysing) [K01791; EC 5.1.3.14]
* dnaA (ACKTSN_23545): chromosomal replication initiator protein [K02313]
* uraH (ACKTSN_09590): 5-hydroxyisourate hydrolase [K07127; EC 3.5.2.17]
* ACKTSN_33465: D-alanyl-D-alanine carboxypeptidase family protein [K07260; EC 3.4.17.14]
* mtrA (ACKTSN_28785): two-component system, OmpR family, response regulator MtrA [K07670]
* ACKTSN_25335: sensor histidine kinase [K07768; EC 2.7.13.3]
* ACKTSN_00015: M15 family metallopeptidase [K08641; EC 3.4.13.22]
* ACKTSN_38550: M15 family metallopeptidase [K08641; EC 3.4.13.22]
* ACKTSN_07710: glycoside hydrolase family 6 protein [K19668; EC 3.2.1.91]
